Organism: Mesobacillus boroniphilus JCM 21738. Proteins placed by automatic annotation (unreviewed entries).

Sub-pathway: L-valine from pyruvate
Step 1 of 4: acetolactate synthase (EC 2.2.1.6). Genes: JCM21738_680 (W4RIA7)
  2 pyruvate + H(+) = (2S)-2-acetolactate + CO2 [RHEA:25249]
Step 2 of 4: ketol-acid reductoisomerase (NADP(+)) (EC 1.1.1.86); ketol-acid reductoisomerase [NAD(P)(+)] (EC 1.1.1.383). Genes: ilvC (JCM21738_679, W4RHV0)
  (2R)-2,3-dihydroxy-3-methylbutanoate + NADP(+) = (2S)-2-acetolactate + NADPH + H(+) [RHEA:22068]
  (2R,3R)-2,3-dihydroxy-3-methylpentanoate + NADP(+) = (S)-2-ethyl-2-hydroxy-3-oxobutanoate + NADPH + H(+) [RHEA:13493]
Step 4 of 4: branched-chain-amino-acid transaminase (EC 2.6.1.42). Genes: ilvE (JCM21738_2610, W4RQ80)
  L-leucine + 2-oxoglutarate = 4-methyl-2-oxopentanoate + L-glutamate [RHEA:18321]
  L-valine + 2-oxoglutarate = 3-methyl-2-oxobutanoate + L-glutamate [RHEA:24813]
  L-isoleucine + 2-oxoglutarate = (S)-3-methyl-2-oxopentanoate + L-glutamate [RHEA:24801]

Pathway: L-valine biosynthesis (amino-acid biosynthesis) in Mesobacillus boroniphilus JCM 21738.
